Organism: Rattus norvegicus (translated from human by orthology)
Modification: phosphorylation
Evidence: text mining, prediction, high-throughput screens or automatic expansion of pathway diagrams; not curated as such by hand; the effect may be indirect

Proteins and sites reported downstream:
1. Tp53: Ser15 [REACH; PMID 33069768]

Upstream protein: Aggf1